Organism: Brassica rapa FPsc
Source: Brapa_FPscCyc table of 20180702 (computationally predicted pathway/genome database)

Steps:
1. aldehydo-D-galacturonate <=> D-galactopyranuronate (spontaneous)
2. D-galactopyranuronate + ATP => H+ + α-D-galacturonate 1-phosphate + ADP (EC 2.7.1.44)
   enzyme: D-galacturonokinase, encoded by Brara.E02994
3. H+ + α-D-galacturonate 1-phosphate + UTP => UDP-α-D-galacturonate + diphosphate
   enzyme: UDP-galacturonate pyrophosphorylase, encoded by Brara.I04426

Genes (2): Brara.E02994, Brara.I04426

This is the pathway UDP-α-D-galacturonate biosynthesis II (from D-galacturonate)

Identifier: PWY-4
Synonyms: UDP-D-galacturonate biosynthesis (salvage pathway)
Pathway class: UDP-sugar Biosynthesis
Linked pathways: UDP-α-D-galacturonate -> homogalacturonan biosynthesis
Evidence in the reference record: experimental
References: PMID 14479162, 13752745, 14479161

Summary (from the reference record of this pathway):
General Information: Galacturonate (GalA) is a major sugar residue of plant pectic polysaccharides and a minor component of some plant arabinogalactan proteins (Darvill et al., 1980; Yates et al., 1996). GalA is also found in various cell-surface polysaccharides of different Gram negative bacteria (for review see [PMID 15563616]). The existence of GalA is not restricted to Gram-negative bacteria being present in the capsular polysaccharide of the Gram-positive human pathogen type-I Streptococcus pneumoniae, as well as in certain polysaccharides of the Cyanobacterium spp.. The synthesis of GalA-containing polymers requires UDP-α-D-galacturonate (UDP-GalA). The formation of UDP-D-GalA occurs via two routes: a) a salvage pathway leading to the formation of UDP-D-GalA from free galacturonate (this pathway), and b) a de novo synthesis route involving the epimerisation of UDP-D-glucuronate by a UDP-D-glucuronate 4-epimerase (UDP-α-D-galacturonate biosynthesis I (from UDP-D-glucuronate)). In plants, the primary role of the sugar salvage pathways is presumed to be in the recycling of sugars derived from the turnover of macromolecules such as polysaccharides, galactolipids and proteoglycans, which have sugar components. Key Notes on the Enzymes: The galacturonokinase and UDP-D-galacturonate pyrophosphorylase activities characterizing this pathway have been found in plants from extracts of Phaseolus aureus; unfortunately, further enzymatic characterization is not available at this time.
